Organism: Thermacetogenium phaeum DSM 12270, genome GCF_000305935.1 (Clostridia); 1 of 18 orthologous groups of one pathway present.

- VirD4, Type IV secretion/DNA transfer system ATPase VirD4/TraG/TraD (COG3505): TPH_RS03840 (WP_015049877.1, 612 aa)
Not found in this genome: VirB1 (COG6031), VirB2 (COG3838), VirB3 (COG3702), VirB4 (COG3451), VirB5 (COG6032), VirB6 (COG3704), VirB7 (COG6033), VirB8 (COG3736), VirB9 (COG3504), VirB10 (COG2948), VirB11 (COG0630), VirD2 (COG3843), VirJ (COG3946), TraF (COG4959), TrbD (COG5268), TrbF (COG3701), TrbL (COG3846)

Pathway or system: Type IV secretion system.
